One subsystem of Afu_draft (panAsp-GEM), a genome-scale metabolic model of Aspergillus fumigatus: 3 reactions and 3 genes.
The model file names no subsystems; reactions are grouped by the subsystem or pathway that their identifiers have in BiGG, VMH, KEGG or MetaCyc, so a group may be only a fragment of its pathway.

1. acetyl-CoA:acetyl-CoA C-acetyltransferase, EC 2.3.1.9, 2.3.1.16
   2 acetyl-CoA => CoA + acetoacetyl-CoA  (cytoplasm)
   Genes: cluster_7794 or cluster_8279
   Rhea 21039; KEGG R00238; MetaNetX MNXR95194

2. acetyl-CoA:acetyl-CoA C-acetyltransferase, EC 2.3.1.9, 2.3.1.16
   2 acetyl-CoA => CoA + acetoacetyl-CoA  (mitochondrion)
   Genes: cluster_7794 or cluster_8279
   Rhea 21039; KEGG R00238; MetaNetX MNXR95194

3. squalene,NADPH-hemoprotein:oxygen oxidoreductase (2,3-epoxidizing), EC 1.14.14.17
   NADPH [endoplasmic_reticulum] + oxygen [endoplasmic_reticulum] + squalene [endoplasmic_reticulum] => H2O [endoplasmic_reticulum] + NADP(+) [endoplasmic_reticulum] + (S)-2,3-epoxysqualene [endoplasmic_reticulum]  (endoplasmic_reticulum)
   Genes: cluster_4819
   Rhea 25285; KEGG R02874; MetaNetX MNXR104447

Subsystem: Cholesterol metabolism